# Tryptophan metabolism - Tichowtungia aerotolerans
KEGG pathway taer00380
Organism: Tichowtungia aerotolerans (Prokaryotes > Bacteria > Kiritimatiellota > Tichowtungia)
The steps and any description are KEGG's general ones. This genome's genes are matched to them by orthology.
Class: Metabolism > Amino acid metabolism

Reactions:
* 3-Hydroxyanthranilate => Cinnavalininate. 2 3-Hydroxyanthranilate + 4 Oxygen <=> Cinnavalininate + 2 Superoxide + 2 Hydrogen peroxide + 2 H+ (R02670, EC 1.11.1.21). Catalysed by catalase-peroxidase: katG (GT409_01960).
* 2-Oxoadipate => Glutaryl-CoA. 2-Oxoadipate + CoA + NAD+ <=> Glutaryl-CoA + CO2 + NADH + H+ (R01933, EC 1.2.1.-). Catalysed by dihydrolipoyl dehydrogenase: lpdA (GT409_11005).
